2-deoxy-D-ribose 1-phosphate degradation in Paenibacillus piri

Class: Carbohydrate degradation. Proteins placed by automatic annotation (unreviewed entries).

Sub-pathway: D-glyceraldehyde 3-phosphate and acetaldehyde from 2-deoxy-alpha-D-ribose 1-phosphate
Step 2 of 2: deoxyribose-phosphate aldolase (EC 4.1.2.4). Genes: deoC (E1757_28520, A0A4R5KCH1), deoC (E1757_16860, A0A4R5KPF9)
  2-deoxy-D-ribose 5-phosphate = D-glyceraldehyde 3-phosphate + acetaldehyde [RHEA:12821]
